Autoimmune thyroid disease - Peromyscus leucopus (white-footed mouse)
KEGG pathway pleu05320
Organism: Peromyscus leucopus (white-footed mouse) (Eukaryotes > Animals > Mammals > Rodents)
Derived from the reference map by orthology, which does not show that the pathway is active here.
Class: Human Diseases > Immune disease

[Interactions and regulation (reference wiring, genes placed by orthology)]
  Cd80/Cd86 activates Cd28.
  Cd40lg activates Cd40.
  Cd86 activates Cd28.

[Genes]
  Tpo (114683239): thyroid peroxidase [K00431; EC 1.11.1.8]
  114683786: granzyme B [K01353; EC 3.4.21.79]
  114683802: granzyme B [K01353; EC 3.4.21.79]
  114683803: granzyme B [K01353; EC 3.4.21.79]
  114683804: granzyme B [K01353; EC 3.4.21.79]
  114689300: granzyme B [K01353; EC 3.4.21.79]
  114689301: granzyme B [K01353; EC 3.4.21.79]
  114692456: granzyme B [K01353; EC 3.4.21.79]
  114708739: granzyme B [K01353; EC 3.4.21.79]
  114708759: granzyme B [K01353; EC 3.4.21.79]
  114708762: granzyme B [K01353; EC 3.4.21.79]
  114708763: granzyme B [K01353; EC 3.4.21.79]
  Cd40 (114692638): tumor necrosis factor receptor superfamily member 5 isoform X1 [K03160]
  Cd40lg (114707230): CD40 ligand [K03161]
  Tshr (114698925): thyrotropin receptor [K04249]
  Faslg (114689971): tumor necrosis factor ligand superfamily member 6 isoform X1 [K04389]
  Tshb (114698552): thyrotropin subunit beta [K05251]
  Cd80 (114701488): T-lymphocyte activation antigen CD80 [K05412]
  Cd86 (114687676): T-lymphocyte activation antigen CD86 isoform X1 [K05413]
  114685140: interferon alpha-12-like [K05414]
  114685141: interferon alpha-12-like [K05414]
  114685144: interferon alpha-12-like [K05414]
  114685147: interferon alpha-12-like [K05414]
  114685149: interferon alpha-12-like [K05414]
  114685150: interferon alpha-12-like [K05414]
  114685151: interferon alpha-12-like [K05414]
  114685152: interferon alpha-12-like [K05414]
  114685154: interferon alpha-12-like [K05414]
  114685155: interferon alpha-12-like [K05414]
  114688453: interferon alpha-12-like [K05414]
  114688454: interferon alpha-12-like [K05414]
  114688456: interferon alpha-12-like [K05414]
  114688459: interferon alpha-13-like [K05414]
  114688460: interferon alpha-12-like [K05414]
  114688461: interferon alpha-12-like [K05414]
  114688462: interferon alpha-12-like [K05414]
  114688463: interferon alpha-12-like [K05414]
  114689321: interferon alpha-13-like [K05414]
  114689322: interferon alpha-12-like [K05414]
  114698348: interferon alpha-3-like [K05414]
  119087415: interferon alpha-3-like [K05414]
  119087496: interferon alpha-3-like [K05414]
  Il2 (114707177): interleukin-2 [K05429]
  Il4 (114681924): interleukin-4 [K05430]
  Il10 (114698039): interleukin-10 [K05443]
  Cd28 (114682485): T-cell-specific surface glycoprotein CD28 [K06470]
  Ctla4 (114682490): cytotoxic T-lymphocyte-associated protein 4 [K06538]
  114682640: class I histocompatibility antigen, Gogo-A*0501 alpha chain-like [K06751]
  114682644: H-2 class I histocompatibility antigen, Q10 alpha chain-like [K06751]
  114682645: H-2 class I histocompatibility antigen, Q10 alpha chain-like isoform X1 [K06751]
  114682649: HLA class I histocompatibility antigen, alpha chain F-like isoform X3 [K06751]
  114682653: class I histocompatibility antigen, Gogo-B*0103 alpha chain-like [K06751]
  114682654: HLA class I histocompatibility antigen, alpha chain F-like [K06751]
  114682655: HLA class I histocompatibility antigen, alpha chain G [K06751]
  114682656: popy Class I histocompatibility antigen, A-1 alpha chain-like isoform X1 [K06751]
  114682666: class I histocompatibility antigen, Non-RT1.A alpha-1 chain-like isoform X1 [K06751]
  114682671: class I histocompatibility antigen, Gogo-A*0201 alpha chain-like [K06751]
  114682672: patr class I histocompatibility antigen, CH28 alpha chain-like [K06751]
  114682673: H-2 class I histocompatibility antigen, Q10 alpha chain-like [K06751]
  114682677: class I histocompatibility antigen, Non-RT1.A alpha-1 chain-like [K06751]
  114682685: patr class I histocompatibility antigen, A-126 alpha chain isoform X1 [K06751]
  114682688: saoe class I histocompatibility antigen, A alpha chain-like [K06751]
  114686366: H-2 class I histocompatibility antigen, Q10 alpha chain-like isoform X10 [K06751]
  114687018: H-2 class I histocompatibility antigen, Q10 alpha chain-like isoform X1 [K06751]
  114687019: H-2 class I histocompatibility antigen, D-37 alpha chain-like [K06751]
  114687020: H-2 class I histocompatibility antigen, Q10 alpha chain-like isoform X1 [K06751]
  114687933: H-2 class I histocompatibility antigen, Q10 alpha chain-like isoform X1 [K06751]
  114687935: RT1 class I histocompatibility antigen, AA alpha chain-like isoform X1 [K06751]
  114688482: H-2 class I histocompatibility antigen, Q10 alpha chain-like [K06751]
  114688490: class I histocompatibility antigen, Gogo-OKO alpha chain-like [K06751]
  114688492: patr class I histocompatibility antigen, A-126 alpha chain-like [K06751]
  114688790: H-2 class I histocompatibility antigen, Q10 alpha chain-like isoform X1 [K06751]
  114688816: LOW QUALITY PROTEIN: H-2 class I histocompatibility antigen, K-B alpha chain-like [K06751]
  114688817: H-2 class I histocompatibility antigen, alpha chain-like isoform X1 [K06751]
  114705846: RT1 class I histocompatibility antigen, AA alpha chain-like isoform X1 [K06751]
  114686347: HLA class II histocompatibility antigen, DP alpha 1 chain isoform X1 [K06752]
  114686357: HLA class II histocompatibility antigen, DP beta 1 chain isoform X1 [K06752]
  114686361: HLA class II histocompatibility antigen, DO alpha chain isoform X1 [K06752]
  114686362: class II histocompatibility antigen, M beta 1 chain [K06752]
  114686363: class II histocompatibility antigen, M alpha chain isoform X1 [K06752]
  114689124: rano class II histocompatibility antigen, A beta chain [K06752]
  114689125: HLA class II histocompatibility antigen, DO beta chain isoform X1 [K06752]
  114705818: H-2 class II histocompatibility antigen, I-E beta chain isoform X1 [K06752]
  114705822: H-2 class II histocompatibility antigen, A-K alpha chain [K06752]
  114705823: H-2 class II histocompatibility antigen, A-F alpha chain [K06752]
  114705840: H-2 class II histocompatibility antigen, I-E beta chain [K06752]
  114705842: H-2 class II histocompatibility antigen, E-D beta chain-like [K06752]
  114705843: H-2 class II histocompatibility antigen, A beta chain [K06752]
  114705896: H-2 class II histocompatibility antigen, E-K alpha chain [K06752]
  Prf1 (114704726): perforin-1 [K07818]
  Cga (114699415): glycoprotein hormones alpha chain [K08522]
  Tg (114697716): thyroglobulin [K10809]
